A KEGG organism pathway
Organism: Thioalkalivibrio sulfidiphilus (Prokaryotes > Bacteria > other Gammaproteobacteria > Thioalkalivibrio)
Genes are placed on KEGG's reference pathway by orthology. The organism may not use every step.

[Reactions]
* 5-Oxopentanoate <=> Glutarate. 5-Oxopentanoate + NAD+ + H2O <=> Glutarate + NADH + H+ (R02401, EC 1.2.1.20). Catalysed by succinate-semialdehyde dehydrogenase / glutarate-semialdehyde dehydrogenase: Tgr7_0333.
* Acetoacetyl-CoA => Acetyl-CoA. 2 Acetyl-CoA <=> CoA + Acetoacetyl-CoA (R00238, EC 2.3.1.9). Catalysed by acetyl-CoA C-acetyltransferase: Tgr7_1514.
* [Dihydrolipoyllysine-residue succinyltransferase] S-glutaryldihydrolipoyllysine => Glutaryl-CoA. Glutaryl-CoA + Enzyme N6-(dihydrolipoyl)lysine <=> CoA + [Dihydrolipoyllysine-residue succinyltransferase] S-glutaryldihydrolipoyllysine (R02571, EC 2.3.1.61). Catalysed by 2-oxoglutarate dehydrogenase E2 component (dihydrolipoamide succinyltransferase): Tgr7_0078.
* Enzyme N6-(dihydrolipoyl)lysine => Enzyme N6-(lipoyl)lysine. Enzyme N6-(dihydrolipoyl)lysine + NAD+ <=> Enzyme N6-(lipoyl)lysine + NADH + H+ (R07618, EC 1.8.1.4). Catalysed by dihydrolipoyl dehydrogenase: Tgr7_0145, Tgr7_2256, Tgr7_2454.
* D-Lysine <=> 6-Amino-2-oxohexanoate. D-Lysine + 2-Oxo acid <=> 6-Amino-2-oxohexanoate + D-Amino acid (R02851, EC 2.6.1.21). Catalysed by D-alanine transaminase: Tgr7_2706.

This pathway is Lysine degradation - Thioalkalivibrio sulfidiphilus.
KEGG pathway tgr00310
Class: Metabolism > Amino acid metabolism
